Biotin biosynthesis in Megasphaera hutchinsoni

Class: Cofactor biosynthesis. Proteins placed by automatic annotation (unreviewed entries).

Sub-pathway: 7,8-diaminononanoate from 8-amino-7-oxononanoate (SAM route)
Step 1 of 1: adenosylmethionine--8-amino-7-oxononanoate transaminase (EC 2.6.1.62). Genes: bioA (HMPREF3182_01227, A0A134CE31)
  (8S)-8-amino-7-oxononanoate + S-adenosyl-L-methionine = S-adenosyl-4-methylsulfanyl-2-oxobutanoate + (7R,8S)-7,8-diammoniononanoate [RHEA:16861]

Sub-pathway: biotin from 7,8-diaminononanoate
Step 1 of 2: dethiobiotin synthase (EC 6.3.3.3). Genes: bioD (HMPREF3182_01226, A0A134CE32)
  (7R,8S)-7,8-diammoniononanoate + CO2 + ATP = (4R,5S)-dethiobiotin + ADP + phosphate + 3 H(+) [RHEA:15805]
  (7R,8S)-8-amino-7-(carboxyamino)nonanoate + ATP = (4R,5S)-dethiobiotin + ADP + phosphate + H(+) [RHEA:63684]
Step 2 of 2: biotin synthase (EC 2.8.1.6). Genes: bioB (HMPREF3182_01313, A0A134CEA5)
  (4R,5S)-dethiobiotin + (sulfur carrier)-SH + 2 reduced [2Fe-2S]-[ferredoxin] + 2 S-adenosyl-L-methionine = (sulfur carrier)-H + biotin + 2 5'-deoxyadenosine + 2 L-methionine + 2 oxidized [2Fe-2S]-[ferredoxin] [RHEA:22060]
